Reactions with no subsystem in Arcanobacterium phocae DSM 10002
Subsystem of EMBL GEMs Arcanobacterium phocae DSM 10002, a genome-scale metabolic model of Arcanobacterium phocae DSM 10002. It holds 7 reactions and 4 genes.

reaction | equation | compartment | EC | gene rule | PMID
KDOCT | CTP + 3-Deoxy-D-manno-2-octulosonate => CMP-3-deoxy-D-manno-octulosonate + Diphosphate | cytosol | 2.7.7.38 | - | -
NCTPPRT: Nicotinate phosphoribosyltransferase | Nicotinate D-ribonucleotide + Diphosphate <=> H+ + Nicotinate + 5-Phospho-alpha-D-ribose 1-diphosphate | cytosol | - | BLT51_RS05485 [WP_091280822_1] | -
PGK_1: Phosphoglycerate kinase | 3-Phospho-D-glyceroyl phosphate + ADP <=> 3-Phospho-D-glycerate + ATP | cytosol | - | BLT51_RS06830 [WP_091281416_1] | -
PPGKr | D-Glucose 6-phosphate + H2O => D-Glucose + Phosphate | cytosol | 3.1.3.9 | ppgK [WP_091281791_1] | -
SCYSSL_1: SCYSSL | 2 Reduced glutathione + S-Sulfo-L-cysteine <=> L-Cysteine + Oxidized glutathione + H+ + Sulfite | cytosol | - | - | -
Growth: Biomass reaction | 0.000215957 10-Formyltetrahydrofolate + 0.497466 L-Alanine + 0.000215957 S-Adenosyl-L-methionine + 0.286451 L-Arginine + 0.233442 L-Asparagine + 0.233442 L-Aspartate + 52.4155 ATP + 0.00504062 Calcium + 0.00504062 Chloride + 0.000557809 CoA + 9.68419e-05 Co2+ + 0.129292 CTP + 0.000686609 Cu2+ + 0.0886878 L-Cysteine + 0.0253397 DATP + 0.0261638 DCTP + 0.0261638 DGTP + 0.0253397 DTTP + 0.000215957 FAD + 0.00650293 Fe2+ + 0.00756142 Fe3+ + 0.254849 L-Glutamine + 0.254849 L-Glutamate + 0.59329 Glycine + 0.208303 GTP + 47.0666 H2O + 0.0917461 L-Histidine + 0.281354 L-Isoleucine + 0.189029 Potassium + 0.436303 L-Leucine + 0.332324 L-Lysine + 0.148832 L-Methionine + 0.00840103 Magnesium + 0.000215957 5,10-Methylenetetrahydrofolate + 0.000669178 Mn2+ + 9.68419e-05 Menaquinol 8 + 0.00177318 NAD+ + 0.000432883 NADP+ + 0.179414 L-Phenylalanine + 0.214074 L-Proline + 0.000215957 Pyridoxal 5'-phosphate + 0.000215957 Riboflavin + 0.208977 L-Serine + 0.004201 Sulfate + 0.000215957 5,6,7,8-Tetrahydrofolate + 0.000215957 Thiamine diphosphate + 0.245675 L-Threonine + 0.0550478 L-Tryptophan + 0.133541 L-Tyrosine + 0.0968419 Undecaprenyl-diphospho-N-acetylmuramoyl-(N-acetylglucosamine)-L-ala-D-glu-meso-2,6-diaminopimeloyl-D-ala-D-ala + 0.139553 UTP + 0.409798 L-Valine + 0.000330231 Zinc => 52.2462 ADP + 52.2462 H+ + 52.242 Phosphate + 0.749462 Diphosphate | cytosol | - | - | -
XYLI2i: Xylose isomerase | D-Fructose => D-Glucose | cytosol | 5.3.1.5 | xylA [WP_091282570_1] | -